Organism: Vanilla planifolia. Proteins placed by automatic annotation (unreviewed entries).

Member: ribonucleoside-diphosphate reductase (EC 1.17.4.1). Genes: HPP92_005743 (A0A835RQ46), HPP92_025030 (A0A835UAM0)
  a 2'-deoxyribonucleoside 5'-diphosphate + [thioredoxin]-disulfide + H2O = a ribonucleoside 5'-diphosphate + [thioredoxin]-dithiol [RHEA:23252]

Pathway: DNA replication (genetic information processing) in Vanilla planifolia.
